A KEGG organism pathway
Organism: Methylomonas denitrificans (Prokaryotes > Bacteria > other Gammaproteobacteria > Methylomonas)
Derived from the reference map by orthology, which does not show that the pathway is active here.

[Reaction sequence 1]
(1) Nitrate => Nitrite. Nitrite + Acceptor + H2O <=> Nitrate + Reduced acceptor (R00798, EC 1.7.99.-). Catalysed by nitrate reductase / nitrite oxidoreductase, alpha subunit: narZ (JT25_002985); nitrate reductase / nitrite oxidoreductase, beta subunit: narH (JT25_002990); assimilatory nitrate reductase catalytic subunit: JT25_021040; nitrate reductase gamma subunit: JT25_003000; nitrate reductase (cytochrome): JT25_006095; nitrate reductase (cytochrome), electron transfer subunit: JT25_006100. Alternatively: Nitrate + Hydroquinone <=> Nitrite + Quinone + H2O (R09497, EC 1.7.5.1). Catalysed by nitrate reductase / nitrite oxidoreductase, alpha subunit: narZ; nitrate reductase / nitrite oxidoreductase, beta subunit: narH; nitrate reductase gamma subunit: JT25_003000. Alternatively: 2 Ferrocytochrome + Nitrate <=> 2 Ferricytochrome + Nitrite + H2O (R03071, EC 1.9.6.1). Catalysed by nitrate reductase (cytochrome): JT25_006095.
(2) Nitrite => Ammonia. Ammonia + 3 NAD+ + 2 H2O <=> Nitrite + 3 NADH + 3 H+ (R00787, EC 1.7.1.15, 1.7.1.4). Catalysed by nitrite reductase (NADH) large subunit: JT25_003040, JT25_009045, JT25_022320; nitrite reductase (NADH) small subunit: JT25_003035, JT25_009040, JT25_022315; nitrite reductase [NAD(P)H] large subunit: JT25_003025, JT25_009020, JT25_021045.

[Further reactions]
* Nitrite => Ammonia. Ammonia + 3 NADP+ + 2 H2O <=> Nitrite + 3 NADPH + 3 H+ (R00789, EC 1.7.1.4). Catalysed by nitrite reductase [NAD(P)H] large subunit: JT25_003025, JT25_009020, JT25_021045.

[Other genes on the map]
* JT25_002975: MFS transporter [K02575]
* JT25_003055: MFS transporter [K02575]
* JT25_009050: MFS transporter [K02575]
* JT25_022325: MFS transporter [K02575]
* JT25_021065: nickel ABC transporter substrate-binding protein [K15576]
* JT25_021060: nitrate ABC transporter permease [K15577]
* JT25_021055: nitrate/sulfonate/bicarbonate ABC transporter ATP-binding protein [K15578; EC 7.3.2.4]
* JT25_014080: cytochrome

This pathway is Nitrogen metabolism - Methylomonas denitrificans.
KEGG pathway mdn00910
Class: Metabolism > Energy metabolism

[Modules complete in this genome]
* Dissimilatory nitrate reduction, nitrate => ammonia (M00530)
* Nitrogen fixation, nitrogen => ammonia (M00175)
